A KEGG organism pathway
Organism: Halomonas alkalicola (Prokaryotes > Bacteria > other Gammaproteobacteria > Halomonas)
Genes are placed on KEGG's reference pathway by orthology. The organism may not use every step.
Only part of this genome's gene assignments is listed here.

[Reactions]
- L-Aspartate => 4-Phospho-L-aspartate. ATP + L-Aspartate <=> ADP + 4-Phospho-L-aspartate (R00480, EC 2.7.2.4). Catalysed by aspartate kinase: B6N23_09285, B6N23_12525.
- Sulfate => Adenylyl sulfate. ATP + Sulfate <=> Diphosphate + Adenylyl sulfate (R00529, EC 2.7.7.4). Catalysed by sulfate adenylyltransferase subunit 1: cysN (B6N23_14665); sulfate adenylyltransferase subunit 2: cysD (B6N23_14660).
- Pyruvate + L-Aspartate 4-semialdehyde => (2S,4S)-4-Hydroxy-2,3,4,5-tetrahydrodipicolinate. L-Aspartate 4-semialdehyde + Pyruvate <=> (2S,4S)-4-Hydroxy-2,3,4,5-tetrahydrodipicolinate + H2O (R10147, EC 4.3.3.7). Catalysed by 4-hydroxy-tetrahydrodipicolinate synthase: dapA (B6N23_06990).
- (2S,4S)-4-Hydroxy-2,3,4,5-tetrahydrodipicolinate => 2,3,4,5-Tetrahydrodipicolinate. 2,3,4,5-Tetrahydrodipicolinate + NAD+ + H2O <=> (2S,4S)-4-Hydroxy-2,3,4,5-tetrahydrodipicolinate + NADH + H+ (R04198, EC 1.17.1.8). Catalysed by 4-hydroxy-tetrahydrodipicolinate reductase: dapB (B6N23_09200).
- (2S,4S)-4-Hydroxy-2,3,4,5-tetrahydrodipicolinate => 2,3,4,5-Tetrahydrodipicolinate. 2,3,4,5-Tetrahydrodipicolinate + NADP+ + H2O <=> (2S,4S)-4-Hydroxy-2,3,4,5-tetrahydrodipicolinate + NADPH + H+ (R04199, EC 1.17.1.8). Catalysed by 4-hydroxy-tetrahydrodipicolinate reductase: dapB.

[Other genes on the map]
- asd (B6N23_16730): aspartate-semialdehyde dehydrogenase [K00133; EC 1.2.1.11]

This pathway is Monobactam biosynthesis - Halomonas alkalicola.
KEGG pathway halw00261
Class: Metabolism > Biosynthesis of other secondary metabolites
